One subsystem of Gut microbiome atlas model msp_0496, a genome-scale metabolic model of unclassified Lachnospiraceae (metagenomic species pangenome msp_0496): 15 reactions.
The model file names no subsystems; reactions are grouped by the subsystem or pathway that their identifiers have in BiGG, VMH, KEGG or MetaCyc, so a group may be only a fragment of its pathway.

reaction | equation | compartment | EC | gene rule | PMID
L-2-Aminoadipate:2-oxoglutarate aminotransferase | 2-Oxoglutarate + L-2-Aminoadipate <=> L-Glutamate + 2-Oxoadipate | cytosol | 2.6.1.39 | - | -
Acetyl-L,L-diaminopimelate aminotransferase | 2-Oxoglutarate + N-acetyl-LL-2,6-diaminopimelate <=> L-Glutamate + L-2-Acetamido-6-oxopimelate | cytosol | 2.6.1.- | - | -
N-Succinyl-L-2,6-diaminoheptanedioate:2-ocoglytarate | 2-Oxoglutarate + N-Succinyl-L-2,6-diaminopimelate <=> L-Glutamate + N-Succinyl-L-2-amino-6-oxopimelate | cytosol | 2.6.1.17 | - | -
Acetyl-CoA:L-2,3,4,5-tetrahydrodipicolinate N2-acetyltransferase | H2O + Acetyl-CoA + tetrahydrodipicolinate <=> CoA + L-2-Acetamido-6-oxopimelate | cytosol | 2.3.1.89 | - | -
N6-Acetyl-LL-2,6-diaminoheptanedioate amidohydrolase | H2O + N-acetyl-LL-2,6-diaminopimelate => Acetate + LL-2,6-Diaminopimelate | cytosol | 3.5.1.47 | - | -
N-Succinyl-LL-2,6-diaminoheptanedioate amidohydrolase | H2O + N-Succinyl-L-2,6-diaminopimelate <=> Succinate + LL-2,6-Diaminopimelate | cytosol | 3.5.1.18 | - | -
LL-2,6-Diaminoheptanedioate 2-epimerase | LL-2,6-Diaminopimelate <=> meso-2,6-Diaminopimelate | cytosol | 5.1.1.7 | - | -
meso-2,6-Diaminoheptanedioate carboxy-lyase | H+ + meso-2,6-Diaminopimelate => CO2 + L-Lysine | cytosol | 4.1.1.20 | - | -
N6-(L-1,3-Dicarboxypropyl)-L-lysine:NAD+ oxidoreductase | NADH + 2-Oxoglutarate + L-Lysine + H+ => H2O + NAD + Saccharopine | cytosol | 1.5.1.7 | - | -
meso-2,6-diaminoheptanedioate:NADP+ oxidoreductase (deaminating) | H2O + NADP + meso-2,6-Diaminopimelate <=> NADPH + NH3 + H+ + L-2-Amino-6-oxopimelate | cytosol | 1.4.1.16 | - | -
UDP-N-acetylmuramoyl-L-alanyl-D-glutamate:meso-2,6- | ATP + meso-2,6-Diaminopimelate + UDP-N-acetylmuramoyl-L-alanyl-D-glutamate => ADP + Phosphate + H+ + UDP-N-acetylmuramoyl-L-alanyl-D-gamma-glutamyl-meso-2-6-diaminopimelate | cytosol | 6.3.2.13 | - | -
UDP-N-acetylmuramoyl-L-alanyl-D-glutamyl-meso-2,6- | ATP + Ala-Ala + UDP-N-acetylmuramoyl-L-alanyl-D-gamma-glutamyl-meso-2-6-diaminopimelate => ADP + Phosphate + H+ + UDP-N-acetylmuramoyl-L-alanyl-D-glutamyl-6-carboxy-L-lysyl-D-alanyl- D-alanine | cytosol | 6.3.2.10, 6.3.2.15 | - | -
LL-2,6-diaminoheptanedioate:2-oxoglutarate aminotransferase | 2-Oxoglutarate + LL-2,6-Diaminopimelate => H2O + L-Glutamate + H+ + tetrahydrodipicolinate | cytosol | 2.6.1.83 | - | -
2,3,4,5-Tetrahydrodipicolinate:NAD+ oxidoreductase | NAD + tetrahydrodipicolinate <=> NADH + H+ + Dihydrodipicolinate | cytosol | 1.3.1.26 | - | -
2,3,4,5-Tetrahydrodipicolinate:NADP+ oxidoreductase | NADP + tetrahydrodipicolinate <=> NADPH + H+ + Dihydrodipicolinate | cytosol | 1.3.1.26 | - | -

Subsystem: Lysine biosynthesis